# Sulfur metabolism - Erysipelothrix piscisicarius
KEGG pathway eri00920
Organism: Erysipelothrix piscisicarius (Prokaryotes > Bacteria > other Bacillota > Erysipelothrix)
Projected from a reference pathway through KEGG orthologs, so not all of it need apply to this organism.
Class: Metabolism > Energy metabolism

Sulfur is an essential element for life and the metabolism of organic sulfur compounds plays an important role in the global sulfur cycle. Sulfur occurs in various oxidation states ranging from +6 in sulfate to -2 in sulfide (H2S). Sulfate reduction can occur in both an energy consuming assimilatory pathway and an energy producing dissimilatory pathway. The assimilatory pathway, which is found in a wide range of organisms, produces reduced sulfur compounds for the biosynthesis of S-containing amino acids and does not lead to direct excretion of sulfide. In the dissimilatory pathway, which is restricted to obligatory anaerobic bacterial and archaeal lineages, sulfate (or sulfur) is the terminal electron acceptor of the respiratory chain producing large quantities of inorganic sulfide. Both pathways start from the activation of sulfate by reaction with ATP to form adenylyl sulfate (APS). In the assimilatory pathway APS is converted to 3'-phosphoadenylyl sulfate (PAPS) and then reduced to sulfite, and sulfite is further reduced to sulfide by the assimilatory sulfite reductase. In the dissimilatory pathway APS is directly reduced to sulfite, and sulfite is further reduced to sulfide by the dissimilatory sulfite reductase. The capacity for oxidation of sulfur is quite widespread among bacteria and archaea, comprising phototrophs and chemolithoautotrophs. The SOX (sulfur-oxidation) system is a well-known sulfur oxidation pathway and is found in both photosynthetic and non-photosynthetic sulfur-oxidizing bacteria. Green sulfur bacteria and purple sulfur bacteria carry out anoxygenic photosynthesis with reduced sulfur compounds such as sulfide and elemental sulfur, as well as thiosulfate (in some species with the SOX system), as the electron donor for photoautotrophic growth. In some chemolithoautotrophic sulfur oxidizers (such as Thiobacillus denitrificans), it has been suggested that dissimilatory sulfur reduction enzymes operate in the reverse direction, forming a sulfur oxidation pathway from sulfite to APS and then to sulfate.

Cysteine biosynthesis, serine => cysteine (module M00021, complete in this genome)
(1) L-Serine => O-Acetyl-L-serine. L-Serine + Acetyl-CoA <=> O-Acetyl-L-serine + CoA (R00586, EC 2.3.1.30). Catalysed by serine O-acetyltransferase: cysE (EEI45_07815).
(2) O-Acetyl-L-serine + Hydrogen sulfide => L-Cysteine. O-Acetyl-L-serine + Hydrogen sulfide <=> L-Cysteine + Acetate (R00897, EC 2.5.1.47). Catalysed by cysteine synthase: cysK (EEI45_07460).

Further reactions
* 3'-Phosphoadenylyl sulfate => Adenylyl sulfate. 3'-Phosphoadenylyl sulfate + H2O <=> Adenylyl sulfate + Orthophosphate (R00508, EC 3.1.3.7). Catalysed by bifunctional oligoribonuclease and PAP phosphatase NrnA: EEI45_05560.

Modules complete in this genome
* Cysteine biosynthesis, serine => cysteine (M00021)
